Fatty acid beta-oxidation in Ewingella americana ATCC 33852

Class: Lipid metabolism. Proteins placed by automatic annotation (unreviewed entries).

Member: enoyl-CoA hydratase (EC 4.2.1.17); 3-hydroxyacyl-CoA dehydrogenase (EC 1.1.1.35); 3-hydroxybutyryl-CoA epimerase (EC 5.1.2.3). Genes: fadJ (GEAM_2458, A0A085G919)
  a (3S)-3-hydroxyacyl-CoA = a (2E)-enoyl-CoA + H2O [RHEA:16105]
  a (3S)-3-hydroxyacyl-CoA + NAD(+) = a 3-oxoacyl-CoA + NADH + H(+) [RHEA:22432]
  a 4-saturated-(3S)-3-hydroxyacyl-CoA = a (3E)-enoyl-CoA + H2O [RHEA:20724]
  (3S)-3-hydroxybutanoyl-CoA = (3R)-3-hydroxybutanoyl-CoA [RHEA:21760]
Member: enoyl-CoA hydratase (EC 4.2.1.17); 3-hydroxyacyl-CoA dehydrogenase (EC 1.1.1.35); 3-hydroxybutyryl-CoA epimerase (EC 5.1.2.3); Delta(3)-Delta(2)-enoyl-CoA isomerase (EC 5.3.3.8). Genes: fadB (GEAM_3907, A0A085G3K3)
  a (3S)-3-hydroxyacyl-CoA = a (2E)-enoyl-CoA + H2O [RHEA:16105]
  a (3S)-3-hydroxyacyl-CoA + NAD(+) = a 3-oxoacyl-CoA + NADH + H(+) [RHEA:22432]
  a 4-saturated-(3S)-3-hydroxyacyl-CoA = a (3E)-enoyl-CoA + H2O [RHEA:20724]
  (3S)-3-hydroxybutanoyl-CoA = (3R)-3-hydroxybutanoyl-CoA [RHEA:21760]
  a (3E)-enoyl-CoA = a 4-saturated (2E)-enoyl-CoA [RHEA:45228]
  a (3Z)-enoyl-CoA = a 4-saturated (2E)-enoyl-CoA [RHEA:45900]
Member: long-chain-acyl-CoA dehydrogenase (EC 1.3.8.8); medium-chain acyl-CoA dehydrogenase (EC 1.3.8.7). Genes: GEAM_0535 (A0A085GMR3)
  a long-chain 2,3-saturated fatty acyl-CoA + oxidized [electron-transfer flavoprotein] + H(+) = a long-chain (2E)-enoyl-CoA + reduced [electron-transfer flavoprotein] [RHEA:17721]
  a medium-chain 2,3-saturated fatty acyl-CoA + oxidized [electron-transfer flavoprotein] + H(+) = a medium-chain (2E)-enoyl-CoA + reduced [electron-transfer flavoprotein] [RHEA:14477]
Member: acetyl-CoA C-acyltransferase (EC 2.3.1.16). Genes: fadA (GEAM_3906, A0A085G3K2), fadI (GEAM_2459, A0A085G920)
  an acyl-CoA + acetyl-CoA = a 3-oxoacyl-CoA + CoA [RHEA:21564]
